MapMan bin: Protein modification > phosphorylation > TKL protein kinase superfamily > protein kinase (MAP3K-RAF)
Species: Eragrostis curvula
Database: MapMan bin assignment (PLAZA 5.0)
Identifier: 18.4.1.30
Parent bin: Protein modification > phosphorylation > TKL protein kinase superfamily

Genes assigned to this bin (49):
EJB05_45530, EJB05_24562, EJB05_20886, EJB05_00495, EJB05_05927, EJB05_20824, EJB05_39361, EJB05_20001, EJB05_40721, EJB05_32478, EJB05_03872, EJB05_31968, EJB05_45245, EJB05_36416, EJB05_02376, EJB05_41709, EJB05_45954, EJB05_29328, EJB05_22252, EJB05_41645, EJB05_36787, EJB05_44104, EJB05_55704, EJB05_12736, EJB05_57214,
EJB05_53396, EJB05_10335, EJB05_39344, EJB05_05542, EJB05_55575, EJB05_20412, EJB05_36392, EJB05_12921, EJB05_16994, EJB05_00652, EJB05_44145, EJB05_13677, EJB05_02385, EJB05_40271, EJB05_20012, EJB05_52270, EJB05_00481, EJB05_01091, EJB05_45523, EJB05_11056, EJB05_25868, EJB05_24893, EJB05_09770, EJB05_32479
